# 3 > 1 > 3

Organism: Solanum tuberosum
Source: MapMan bin assignment (Mercator4 v7, UniTato)

3 > 1 > 3 > 1 (1):
Soltu.DM.05G006180

Identifier: 3.1.3
Parent bin: Carbohydrate metabolism > sucrose metabolism
Child terms with annotated genes: 3 > 1 > 3 > 1 (1)
